MapMan bin: Protein biosynthesis > ribosome biogenesis > small ribosomal subunit (SSU) > SSU proteome > component RPS5
Species: Punica granatum
Database: MapMan bin assignment (PLAZA 5.0)
Identifier: 17.1.3.1.6
Parent bin: Protein biosynthesis > ribosome biogenesis > small ribosomal subunit (SSU) > SSU proteome

Genes assigned to this bin (2):
- PGR142G3468
- PGR004G2605
